EMBL GEMs Nocardiopsis chromatogenes YIM 90109: Starch and sucrose metabolism
Organism: Nocardiopsis chromatogenes YIM 90109
3 reactions and 3 genes.
The model file names no subsystems; reactions are grouped by the subsystem or pathway that their identifiers have in BiGG, VMH, KEGG or MetaCyc, so a group may be only a fragment of its pathway.

1. Beta-glucosidase (BGLA), EC 3.2.1.74
   H2O + Cellobiose -> 2 D-Glucose  (cytosol)
   Genes: WP_017624089.1 or WP_017626192.1

2. Alpha glucosidase (MALT), EC 3.2.1.20
   H2O + Maltose -> 2 D-Glucose  (cytosol)
   Genes: WP_051061777.1

3. Maltose phosphorylase (MPL), EC 2.4.1.8
   Maltose + Phosphate -> D-Glucose + Beta D Glucose 1 phosphate  (cytosol)

Genes: WP_017624089.1, WP_017626192.1, WP_051061777.1